# Cell cycle organisation > organelle division > mitochondrion and peroxisome division > PEX11-repression factor (FHA3)

Organism: Triticum turgidum
Source: MapMan bin assignment (PLAZA 5.0)

Genes assigned to this bin (5):
TRITD3Bv1G086610 TRITD3Av1G081350 TRITD7Bv1G073730 TRITD3Av1G081820 TRITD7Av1G100910

Identifier: 13.6.2.6
Parent bin: Cell cycle organisation > organelle division > mitochondrion and peroxisome division
